Other glycan degradation - Flammeovirga yaeyamensis
KEGG pathway fya00511
Organism: Flammeovirga yaeyamensis (Prokaryotes > Bacteria > Bacteroidota > Flammeovirga)
Genes are placed on KEGG's reference pathway by orthology. The organism may not use every step.
Class: Metabolism > Glycan biosynthesis and metabolism

Genes:
  KMW28_06420: DUF4981 domain-containing protein [K01190; EC 3.2.1.23]
  KMW28_08855: hypothetical protein [K01190; EC 3.2.1.23]
  KMW28_08870: DUF4981 domain-containing protein [K01190; EC 3.2.1.23]
  KMW28_19145: DUF4982 domain-containing protein [K01190; EC 3.2.1.23]
  KMW28_19250: DUF4982 domain-containing protein [K01190; EC 3.2.1.23]
  KMW28_22060: DUF4982 domain-containing protein [K01190; EC 3.2.1.23]
  KMW28_22445: DUF4981 domain-containing protein [K01190; EC 3.2.1.23]
  KMW28_22505: DUF4982 domain-containing protein [K01190; EC 3.2.1.23]
  KMW28_22585: DUF4982 domain-containing protein [K01190; EC 3.2.1.23]
  KMW28_23280: DUF4982 domain-containing protein [K01190; EC 3.2.1.23]
  KMW28_23300: DUF4982 domain-containing protein [K01190; EC 3.2.1.23]
  KMW28_23375: DUF4982 domain-containing protein [K01190; EC 3.2.1.23]
  KMW28_23385: DUF4982 domain-containing protein [K01190; EC 3.2.1.23]
  KMW28_23590: DUF4982 domain-containing protein [K01190; EC 3.2.1.23]
  KMW28_23680: DUF4982 domain-containing protein [K01190; EC 3.2.1.23]
  KMW28_25180: DUF4982 domain-containing protein [K01190; EC 3.2.1.23]
  KMW28_25410: hypothetical protein [K01190; EC 3.2.1.23]
  KMW28_25705: DUF4981 domain-containing protein [K01190; EC 3.2.1.23]
  KMW28_27650: DUF4981 domain-containing protein [K01190; EC 3.2.1.23]
  KMW28_27775: DUF4982 domain-containing protein [K01190; EC 3.2.1.23]
  KMW28_27800: DUF4981 domain-containing protein [K01190; EC 3.2.1.23]
  KMW28_28075: DUF4982 domain-containing protein [K01190; EC 3.2.1.23]
  KMW28_28115: DUF4981 domain-containing protein [K01190; EC 3.2.1.23]
  KMW28_23745: DUF4982 domain-containing protein [K01190; EC 3.2.1.23]
  KMW28_11280: family 20 glycosylhydrolase [K12373; EC 3.2.1.52]
  KMW28_14000: carbohydate-binding domain-containing protein [K12373; EC 3.2.1.52]
  KMW28_21895: family 20 glycosylhydrolase [K12373; EC 3.2.1.52]
  KMW28_03690: hypothetical protein [K01191; EC 3.2.1.24]
  KMW28_10270: hypothetical protein [K01191; EC 3.2.1.24]
  KMW28_13265: hypothetical protein [K01191; EC 3.2.1.24]
  KMW28_13425: hypothetical protein [K01192; EC 3.2.1.25]
  KMW28_15470: hypothetical protein [K01192; EC 3.2.1.25]
  KMW28_22340: hypothetical protein [K01192; EC 3.2.1.25]
  KMW28_23010: hypothetical protein [K01192; EC 3.2.1.25]
  KMW28_03225: alpha-L-fucosidase [K01206; EC 3.2.1.51]
  KMW28_21325: alpha-L-fucosidase [K01206; EC 3.2.1.51]
  KMW28_22485: alpha-L-fucosidase [K01206; EC 3.2.1.51]
  KMW28_22495: alpha-L-fucosidase [K01206; EC 3.2.1.51]
  KMW28_23205: alpha-L-fucosidase [K01206; EC 3.2.1.51]
  KMW28_23330: alpha-L-fucosidase [K01206; EC 3.2.1.51]
  KMW28_24165: alpha-L-fucosidase [K01206; EC 3.2.1.51]
  KMW28_24215: alpha-L-fucosidase [K01206; EC 3.2.1.51]
  KMW28_25010: alpha-L-fucosidase [K01206; EC 3.2.1.51]
  KMW28_25405: alpha-L-fucosidase [K01206; EC 3.2.1.51]
  KMW28_28060: glycoside hydrolase N-terminal domain-containing protein [K15923; EC 3.2.1.51]
  KMW28_11290: isoaspartyl peptidase/L-asparaginase [K01444; EC 3.5.1.26]
  KMW28_02650: glucosylceramidase [K01201; EC 3.2.1.45]
  KMW28_02655: hypothetical protein [K01201; EC 3.2.1.45]
  KMW28_17435: hypothetical protein [K01201; EC 3.2.1.45]
